Organism: Clarias gariepinus. Proteins placed by automatic annotation (unreviewed entries).

Sub-pathway: serotonin from L-tryptophan
Step 1 of 2: tryptophan 5-monooxygenase (EC 1.14.16.4). Genes: E7BTQ2
  (6R)-L-erythro-5,6,7,8-tetrahydrobiopterin + L-tryptophan + O2 = 5-hydroxy-L-tryptophan + (4aS,6R)-4a-hydroxy-L-erythro-5,6,7,8-tetrahydrobiopterin [RHEA:16709]

Pathway: serotonin biosynthesis (aromatic compound metabolism) in Clarias gariepinus.
